CADM4
Organism: Ovis aries

Receptors in cell-cell communication lists:
- CADM1: listed by ConnectomeDB2025; inferred from the human pair; PMID 30131958
- CADM2: listed by ConnectomeDB2025; inferred from the human pair; PMID 30131958
- CADM3: listed by ConnectomeDB2025; inferred from the human pair; PMID 30131958
- CADM4: listed by ConnectomeDB2025; inferred from the human pair; PMID 30131958